A KEGG organism pathway
Organism: Oreochromis aureus (blue tilapia) (Eukaryotes > Animals > Fishes > other Teleostei)
Projected from a reference pathway through KEGG orthologs, so not all of it need apply to this organism.

## Reaction sequence 1
1) Acyl-CoA + Acetyl-CoA => 3-Oxoacyl-CoA. Acyl-CoA + Acetyl-CoA <=> CoA + 3-Oxoacyl-CoA (R00391, EC 2.3.1.16). Catalysed by acetyl-CoA acyltransferase 2: acaa2 (116311007); acetyl-CoA acyltransferase: hadhb (116311410).
2) 3-Oxoacyl-CoA <=> (3S)-3-Hydroxyacyl-CoA. (3S)-3-Hydroxyacyl-CoA + NAD+ <=> 3-Oxoacyl-CoA + NADH + H+ (R01778, EC 1.1.1.211, 1.1.1.35). Catalysed by 3-hydroxyacyl-CoA dehydrogenase: hadh (116330081); enoyl-CoA hydratase / long-chain 3-hydroxyacyl-CoA dehydrogenase: hadhab (116310316), hadhaa (116311176).
3) (3S)-3-Hydroxyacyl-CoA <=> trans-2,3-Dehydroacyl-CoA. (3S)-3-Hydroxyacyl-CoA <=> trans-2,3-Dehydroacyl-CoA + H2O (R02685, EC 4.2.1.17). Catalysed by enoyl-CoA hydratase: echs1 (116322775); enoyl-CoA hydratase / long-chain 3-hydroxyacyl-CoA dehydrogenase: hadhab, hadhaa.
4) trans-2,3-Dehydroacyl-CoA => Acyl-CoA. Acyl-CoA + NADP+ <=> trans-2,3-Dehydroacyl-CoA + NADPH + H+ (R07162, EC 1.3.1.38). Catalysed by mitochondrial enoyl-[acyl-carrier protein] reductase / trans-2-enoyl-CoA reductase: mecr (116320946).
5) From the substrate of step 1: Butanoyl-CoA + Acetyl-CoA => 3-Oxohexanoyl-CoA. Acetyl-CoA + Butanoyl-CoA <=> CoA + 3-Oxohexanoyl-CoA (R01177, EC 2.3.1.16). Catalysed by acetyl-CoA acyltransferase 2: acaa2; acetyl-CoA acyltransferase: hadhb.
6) 3-Oxohexanoyl-CoA <=> (S)-Hydroxyhexanoyl-CoA. (S)-Hydroxyhexanoyl-CoA + NAD+ <=> 3-Oxohexanoyl-CoA + NADH + H+ (R04748, EC 1.1.1.211, 1.1.1.35). Catalysed by 3-hydroxyacyl-CoA dehydrogenase: hadh; enoyl-CoA hydratase / long-chain 3-hydroxyacyl-CoA dehydrogenase: hadhab, hadhaa.
7) (S)-Hydroxyhexanoyl-CoA <=> trans-Hex-2-enoyl-CoA. (S)-Hydroxyhexanoyl-CoA <=> trans-Hex-2-enoyl-CoA + H2O (R04749, EC 4.2.1.17). Catalysed by enoyl-CoA hydratase: echs1; enoyl-CoA hydratase / long-chain 3-hydroxyacyl-CoA dehydrogenase: hadhab, hadhaa.
8) trans-Hex-2-enoyl-CoA => Hexanoyl-CoA. trans-Hex-2-enoyl-CoA + NADPH + H+ <=> Hexanoyl-CoA + NADP+ (R06985, EC 1.3.1.38). Catalysed by mitochondrial enoyl-[acyl-carrier protein] reductase / trans-2-enoyl-CoA reductase: mecr.
9) Hexanoyl-CoA + Acetyl-CoA => 3-Oxooctanoyl-CoA. Hexanoyl-CoA + Acetyl-CoA <=> CoA + 3-Oxooctanoyl-CoA (R04747, EC 2.3.1.16). Catalysed by acetyl-CoA acyltransferase 2: acaa2; acetyl-CoA acyltransferase: hadhb.
10) 3-Oxooctanoyl-CoA <=> (S)-3-Hydroxyoctanoyl-CoA. (S)-3-Hydroxyoctanoyl-CoA + NAD+ <=> 3-Oxooctanoyl-CoA + NADH + H+ (R04745, EC 1.1.1.211, 1.1.1.35). Catalysed by 3-hydroxyacyl-CoA dehydrogenase: hadh; enoyl-CoA hydratase / long-chain 3-hydroxyacyl-CoA dehydrogenase: hadhab, hadhaa.
11) (S)-3-Hydroxyoctanoyl-CoA <=> trans-Oct-2-enoyl-CoA. (S)-3-Hydroxyoctanoyl-CoA <=> trans-Oct-2-enoyl-CoA + H2O (R04746, EC 4.2.1.17). Catalysed by enoyl-CoA hydratase: echs1; enoyl-CoA hydratase / long-chain 3-hydroxyacyl-CoA dehydrogenase: hadhab, hadhaa.
12) trans-Oct-2-enoyl-CoA => Octanoyl-CoA. Octanoyl-CoA + NADP+ <=> trans-Oct-2-enoyl-CoA + NADPH + H+ (R03776, EC 1.3.1.38). Catalysed by mitochondrial enoyl-[acyl-carrier protein] reductase / trans-2-enoyl-CoA reductase: mecr.
13) Octanoyl-CoA + Acetyl-CoA => 3-Oxodecanoyl-CoA. Octanoyl-CoA + Acetyl-CoA <=> CoA + 3-Oxodecanoyl-CoA (R03778, EC 2.3.1.16). Catalysed by acetyl-CoA acyltransferase 2: acaa2; acetyl-CoA acyltransferase: hadhb.
14) 3-Oxodecanoyl-CoA <=> (S)-Hydroxydecanoyl-CoA. (S)-Hydroxydecanoyl-CoA + NAD+ <=> 3-Oxodecanoyl-CoA + NADH + H+ (R04743, EC 1.1.1.211, 1.1.1.35). Catalysed by 3-hydroxyacyl-CoA dehydrogenase: hadh; enoyl-CoA hydratase / long-chain 3-hydroxyacyl-CoA dehydrogenase: hadhab, hadhaa.
15) (S)-Hydroxydecanoyl-CoA <=> trans-Dec-2-enoyl-CoA. (S)-Hydroxydecanoyl-CoA <=> trans-Dec-2-enoyl-CoA + H2O (R04744, EC 4.2.1.17). Catalysed by enoyl-CoA hydratase: echs1; enoyl-CoA hydratase / long-chain 3-hydroxyacyl-CoA dehydrogenase: hadhab, hadhaa.
16) trans-Dec-2-enoyl-CoA => Decanoyl-CoA. Decanoyl-CoA + NADP+ <=> trans-Dec-2-enoyl-CoA + NADPH + H+ (R04753, EC 1.3.1.38). Catalysed by mitochondrial enoyl-[acyl-carrier protein] reductase / trans-2-enoyl-CoA reductase: mecr.
17) Decanoyl-CoA + Acetyl-CoA => 3-Oxododecanoyl-CoA. Decanoyl-CoA + Acetyl-CoA <=> CoA + 3-Oxododecanoyl-CoA (R04742, EC 2.3.1.16). Catalysed by acetyl-CoA acyltransferase 2: acaa2; acetyl-CoA acyltransferase: hadhb.
18) 3-Oxododecanoyl-CoA <=> (S)-3-Hydroxydodecanoyl-CoA. (S)-3-Hydroxydodecanoyl-CoA + NAD+ <=> 3-Oxododecanoyl-CoA + NADH + H+ (R04741, EC 1.1.1.211, 1.1.1.35). Catalysed by 3-hydroxyacyl-CoA dehydrogenase: hadh; enoyl-CoA hydratase / long-chain 3-hydroxyacyl-CoA dehydrogenase: hadhab, hadhaa.
19) (S)-3-Hydroxydodecanoyl-CoA <=> 2-trans-Dodecenoyl-CoA. (S)-3-Hydroxydodecanoyl-CoA <=> 2-trans-Dodecenoyl-CoA + H2O (R04170, EC 4.2.1.17). Catalysed by enoyl-CoA hydratase: echs1; enoyl-CoA hydratase / long-chain 3-hydroxyacyl-CoA dehydrogenase: hadhab, hadhaa.
20) 2-trans-Dodecenoyl-CoA => Lauroyl-CoA. Lauroyl-CoA + NADP+ <=> 2-trans-Dodecenoyl-CoA + NADPH + H+ (R03856, EC 1.3.1.38). Catalysed by mitochondrial enoyl-[acyl-carrier protein] reductase / trans-2-enoyl-CoA reductase: mecr.
21) Lauroyl-CoA + Acetyl-CoA => 3-Oxotetradecanoyl-CoA. Lauroyl-CoA + Acetyl-CoA <=> CoA + 3-Oxotetradecanoyl-CoA (R03858, EC 2.3.1.16). Catalysed by acetyl-CoA acyltransferase 2: acaa2; acetyl-CoA acyltransferase: hadhb.
22) 3-Oxotetradecanoyl-CoA <=> (S)-3-Hydroxytetradecanoyl-CoA. (S)-3-Hydroxytetradecanoyl-CoA + NAD+ <=> 3-Oxotetradecanoyl-CoA + NADH (R04739, EC 1.1.1.211, 1.1.1.35). Catalysed by 3-hydroxyacyl-CoA dehydrogenase: hadh; enoyl-CoA hydratase / long-chain 3-hydroxyacyl-CoA dehydrogenase: hadhab, hadhaa.
23) (S)-3-Hydroxytetradecanoyl-CoA <=> trans-Tetradec-2-enoyl-CoA. (S)-3-Hydroxytetradecanoyl-CoA <=> trans-Tetradec-2-enoyl-CoA + H2O (R04740, EC 4.2.1.17). Catalysed by enoyl-CoA hydratase: echs1; enoyl-CoA hydratase / long-chain 3-hydroxyacyl-CoA dehydrogenase: hadhab, hadhaa.
24) trans-Tetradec-2-enoyl-CoA => Tetradecanoyl-CoA. Tetradecanoyl-CoA + NADP+ <=> trans-Tetradec-2-enoyl-CoA + NADPH + H+ (R03989, EC 1.3.1.38). Catalysed by mitochondrial enoyl-[acyl-carrier protein] reductase / trans-2-enoyl-CoA reductase: mecr.
25) Tetradecanoyl-CoA + Acetyl-CoA => 3-Oxopalmitoyl-CoA. Tetradecanoyl-CoA + Acetyl-CoA <=> CoA + 3-Oxopalmitoyl-CoA (R03991, EC 2.3.1.16). Catalysed by acetyl-CoA acyltransferase 2: acaa2; acetyl-CoA acyltransferase: hadhb.
26) 3-Oxopalmitoyl-CoA <=> (S)-3-Hydroxyhexadecanoyl-CoA. (S)-3-Hydroxyhexadecanoyl-CoA + NAD+ <=> 3-Oxopalmitoyl-CoA + NADH + H+ (R04737, EC 1.1.1.211, 1.1.1.35). Catalysed by 3-hydroxyacyl-CoA dehydrogenase: hadh; enoyl-CoA hydratase / long-chain 3-hydroxyacyl-CoA dehydrogenase: hadhab, hadhaa.
27) (S)-3-Hydroxyhexadecanoyl-CoA <=> trans-Hexadec-2-enoyl-CoA. (S)-3-Hydroxyhexadecanoyl-CoA <=> trans-Hexadec-2-enoyl-CoA + H2O (R04738, EC 4.2.1.17). Catalysed by enoyl-CoA hydratase: echs1; enoyl-CoA hydratase / long-chain 3-hydroxyacyl-CoA dehydrogenase: hadhab, hadhaa.
28) trans-Hexadec-2-enoyl-CoA => Palmitoyl-CoA. Palmitoyl-CoA + NADP+ <=> trans-Hexadec-2-enoyl-CoA + NADPH + H+ (R01278, EC 1.3.1.38). Catalysed by mitochondrial enoyl-[acyl-carrier protein] reductase / trans-2-enoyl-CoA reductase: mecr.

## Further reactions
- Palmitoyl-CoA => Hexadecanoic acid. Palmitoyl-CoA + H2O <=> CoA + Hexadecanoic acid (R01274, EC 3.1.2.2, 3.1.2.22). Catalysed by acyl-coenzyme A thioesterase 1/2/4: 116312823, 116322644, 116325278, 116326966, 116328116, 116332102, 116336459, 120432737, 120440915, 120441177; palmitoyl-protein thioesterase: ppt1 (116317107), ppt2b (116318491), 116331568; acyl-coenzyme A thioesterase 7: acot7 (116319009).
- Malonyl-CoA + Very-long-chain acyl-CoA => Very-long-chain 3-oxoacyl-CoA. Very-long-chain acyl-CoA + Malonyl-CoA <=> Very-long-chain 3-oxoacyl-CoA + CO2 + CoA (R10825, EC 2.3.1.199). Catalysed by elongation of very long chain fatty acids protein 6: elovl6l (116312806), 116321250, elovl6 (116335175); elongation of very long chain fatty acids protein 5: elovl5 (116322738); elongation of very long chain fatty acids protein 1: elovl1a (116316993), elovl1b (116333322); elongation of very long chain fatty acids protein 4: 116309569, elovl8a (116313151), elovl4a (116322620), elovl8b (116333324); elongation of very long chain fatty acids protein 7: elovl7a (116311153).
- Very-long-chain 3-oxoacyl-CoA => Very-long-chain (3R)-3-hydroxyacyl-CoA. Very-long-chain (3R)-3-hydroxyacyl-CoA + NADP+ <=> Very-long-chain 3-oxoacyl-CoA + NADPH + H+ (R10826, EC 1.1.1.330). Catalysed by 17beta-estradiol 17-dehydrogenase / very-long-chain 3-oxoacyl-CoA reductase: hsd17b12a (116313953), hsd17b12b (116329463), hsd20b2 (116330254).
- Very-long-chain (3R)-3-hydroxyacyl-CoA => Very-long-chain trans-2,3-dehydroacyl-CoA. Very-long-chain (3R)-3-hydroxyacyl-CoA <=> Very-long-chain trans-2,3-dehydroacyl-CoA + H2O (R10827, EC 4.2.1.134). Catalysed by very-long-chain (3R)-3-hydroxyacyl-CoA dehydratase: hacd4 (116309248), hacd2 (116314773), 116321190, hacd3 (116326165), hacd1 (116329254).
- Very-long-chain trans-2,3-dehydroacyl-CoA => Long-chain acyl-CoA. Very-long-chain acyl-CoA + NADP+ <=> Very-long-chain trans-2,3-dehydroacyl-CoA + NADPH + H+ (R10828, EC 1.3.1.93). Catalysed by very-long-chain enoyl-CoA reductase: tecrb (116310621), tecra (116317697), 116335763.
- Long-chain acyl-CoA => Long-chain fatty acid. Long-chain acyl-CoA + H2O <=> Long-chain fatty acid + CoA (R09450, EC 3.1.2.2). Catalysed by acyl-coenzyme A thioesterase 1/2/4: 116312823, 116322644, 116325278, 116326966, 116328116, 116332102, 116336459, 120432737, 120440915, 120441177; acyl-coenzyme A thioesterase THEM4: them4 (116315660); acyl-coenzyme A thioesterase 7: acot7; acyl-coenzyme A thioesterase MBLAC2: mblac2 (116313921).

This pathway is Fatty acid elongation - Oreochromis aureus (blue tilapia).
KEGG pathway oau00062
Class: Metabolism > Lipid metabolism

## Modules complete in this genome
- Fatty acid elongation in endoplasmic reticulum (M00415)
- Fatty acid elongation in mitochondria (M00085)
